Organism: Quercus lobata
Source: MapMan bin assignment (PLAZA 5.0)

Genes assigned to this bin (2):
- QL04p088520
- QL04p088965

MapMan bin: Amino acid metabolism > degradation > cysteine > mercaptopyruvate sulfurtransferase
Identifier: 4.2.6.1
Parent bin: Amino acid metabolism > degradation > cysteine
